Protoporphyrin-IX biosynthesis in Pseudobythopirellula maris

Class: Porphyrin-containing compound metabolism. Proteins placed by automatic annotation (unreviewed entries).

Sub-pathway: 5-aminolevulinate from L-glutamyl-tRNA(Glu)
Step 1 of 2: glutamyl-tRNA reductase (EC 1.2.1.70). Genes: hemA (Mal64_25690, A0A5C5ZQ72)
  (S)-4-amino-5-oxopentanoate + tRNA(Glu) + NADP(+) = L-glutamyl-tRNA(Glu) + NADPH + H(+) [RHEA:12344]
Step 2 of 2: glutamate-1-semialdehyde 2,1-aminomutase (EC 5.4.3.8). Genes: hemL_1 (Mal64_11040, A0A5C5ZT62)
  (S)-4-amino-5-oxopentanoate = 5-aminolevulinate [RHEA:14265]

Sub-pathway: coproporphyrinogen-III from 5-aminolevulinate
Step 1 of 4: porphobilinogen synthase (EC 4.2.1.24). Genes: hemB (Mal64_04760, A0A5C5ZV52)
  2 5-aminolevulinate = porphobilinogen + 2 H2O + H(+) [RHEA:24064]
Step 4 of 4: uroporphyrinogen decarboxylase (EC 4.1.1.37). Genes: hemE (Mal64_15410, A0A5C5ZUD1)
  uroporphyrinogen III + 4 H(+) = coproporphyrinogen III + 4 CO2 [RHEA:19865]
